# Teichoic acid biosynthesis - Microbacterium paraoxydans
KEGG pathway mpao00552
Organism: Microbacterium paraoxydans (Prokaryotes > Bacteria > Actinomycetota > Microbacterium)
Genes are placed on KEGG's reference pathway by orthology. The organism may not use every step.
Class: Metabolism > Glycan biosynthesis and metabolism

## Reactions
- di-trans,poly-cis-Undecaprenyl diphosphate => di-trans,poly-cis-Undecaprenyl phosphate. di-trans,poly-cis-Undecaprenyl diphosphate + H2O <=> di-trans,poly-cis-Undecaprenyl phosphate + Orthophosphate (R05627, EC 3.6.1.27). Catalysed by undecaprenyl-diphosphatase: IZR02_08015.
- UDP-N-acetyl-D-glucosamine + di-trans,poly-cis-Undecaprenyl phosphate => N-Acetyl-alpha-D-glucosaminyl-diphospho-ditrans,octacis-undecaprenol. UDP-N-acetyl-D-glucosamine + di-trans,poly-cis-Undecaprenyl phosphate <=> N-Acetyl-alpha-D-glucosaminyl-diphospho-ditrans,octacis-undecaprenol + UMP (R12859, EC 2.7.8.33). Catalysed by UDP-GlcNAc:undecaprenyl-phosphate/decaprenyl-phosphate GlcNAc-1-phosphate transferase: IZR02_06505.
- CDP-glycerol + 4-O-[(2R)-1-Glycerophospho]-N-acetyl-beta-D-mannosaminyl-(1->4)-N-acetyl-alpha-D-glucosaminyl-diphospho-ditrans,octacis-undecaprenol => PolyGroP-WTA. n CDP-glycerol + 4-O-[(2R)-1-Glycerophospho]-N-acetyl-beta-D-mannosaminyl-(1->4)-N-acetyl-alpha-D-glucosaminyl-diphospho-ditrans,octacis-undecaprenol <=> n CMP + PolyGroP-WTA (R12861, EC 2.7.8.12). Catalysed by CDP-glycerol glycerophosphotransferase: IZR02_05715.
- (GlcNAc)1 (Gro)2 (ManNAc)1 (Rib-ol)1 (*)1 (P)3 (PP-Und)1 + UDP-N-acetyl-D-glucosamine => beta-O-GlcNAcylated WTA. n UDP-N-acetyl-D-glucosamine + G13173 <=> n UDP + beta-O-GlcNAcylated WTA (R12872, EC 2.4.1.355). Catalysed by poly(ribitol-phosphate) beta-N-acetylglucosaminyltransferase: IZR02_01420.
- UDP-D-glucose + 1,2-Diacyl-sn-glycerol => alpha-Glc-DAG. UDP-D-glucose + 1,2-Diacyl-sn-glycerol <=> UDP + alpha-Glc-DAG (R12902, EC 2.4.1.337). Catalysed by 1,2-diacylglycerol 3-alpha-glucosyltransferase: IZR02_15475.
